EMBL GEMs Candidimonas nitroreducens SC 089: Citric Acid Cycle
Organism: Candidimonas nitroreducens SC 089
12 reactions and 26 genes.
The model file names no subsystems; reactions are grouped by the subsystem or pathway that their identifiers have in BiGG, VMH, KEGG or MetaCyc, so a group may be only a fragment of its pathway.

1. Oxoglutarate dehydrogenase (dihydrolipoamide S-succinyltransferase) (AKGDb), EC 2.3.1.61
   CoA + S Succinyldihydrolipoamide => Succinyl-CoA + Dihydrolipoamide  (cytosol)
   Genes: WP_088603189.1 or WP_088604974.1

2. Succinyl-CoA synthetase (ADP-forming) (SUCOAS), EC 6.2.1.5
   ATP + CoA + Succinate <=> ADP + Phosphate + Succinyl-CoA  (cytosol)
   Genes: WP_088605616.1 and WP_088605617.1

3. Fumarase (FUM), EC 4.2.1.2
   Fumarate + H2O <=> L-Malate  (cytosol)
   Genes: WP_088601433.1 or WP_088603585.1 or (WP_088605939.1 and WP_088605975.1)

4. Malate dehydrogenase (MDH), EC 1.1.1.37
   L-Malate + NAD+ <=> H+ + NADH + Oxaloacetate  (cytosol)
   Genes: WP_088603411.1 or WP_088603962.1 or WP_088604964.1

5. Citrate synthase (CS), EC 2.3.3.3
   Acetyl-CoA + H2O + Oxaloacetate => Citrate + CoA + H+  (cytosol)
   Genes: WP_088602488.1 or WP_088602744.1 or WP_088604971.1

6. Aconitase (ACONT), EC 4.2.1.3
   Citrate <=> Isocitrate  (cytosol)
   Genes: WP_088603260.1 or WP_088603261.1 or WP_088605185.1

7. Aconitase (half-reaction B, Isocitrate hydro-lyase) (ACONTb), EC 4.2.1.3
   Cis-Aconitate + H2O <=> Isocitrate  (cytosol)
   Genes: WP_088602913.1 or WP_088603260.1 or WP_088603261.1 or WP_088605185.1

8. Isocitrate dehydrogenase (NADP) (ICDHyr), EC 1.1.1.42
   Isocitrate + NADP+ <=> 2-Oxoglutarate + CO2 + NADPH  (cytosol)
   Genes: WP_088604811.1

9. 2-Oxogluterate dehydrogenase (AKGDH), EC 2.3.1.61
   2-Oxoglutarate + CoA + NAD+ => CO2 + NADH + Succinyl-CoA  (cytosol)
   Genes: (WP_088601654.1 and WP_088604973.1 and WP_088604974.1) or (WP_088602242.1 and WP_088603189.1 and WP_088605124.1) or (WP_088604973.1 and WP_088604974.1 and WP_088604975.1)

10. 2 oxoglutarate decarboxylase (OXGDC), EC 4.1.1.71
   2-Oxoglutarate + H+ => CO2 + Succinic semialdehyde  (cytosol)
   Genes: WP_088601547.1

11. Aconitase (half-reaction A, Citrate hydro-lyase) (ACONTa), EC 4.2.1.3
   Citrate <=> Cis-Aconitate + H2O  (cytosol)
   Genes: WP_088602913.1 or WP_088603260.1 or WP_088603261.1 or WP_088605185.1

12. Citrate lyase (CITL), EC 4.1.3.6
   Citrate => Acetate + Oxaloacetate  (cytosol)
   Genes: WP_088603583.1